Organism: Deinococcus grandis. Proteins placed by automatic annotation (unreviewed entries).

Sub-pathway: L-valine from pyruvate
Step 1 of 4: acetolactate synthase (EC 2.2.1.6). Genes: DEIGR_101741 (A0A100HJ45), DEIGR_101742 (A0A100HJ48)
  2 pyruvate + H(+) = (2S)-2-acetolactate + CO2 [RHEA:25249]
Step 2 of 4: ketol-acid reductoisomerase (NADP(+)) (EC 1.1.1.86); ketol-acid reductoisomerase [NAD(P)(+)] (EC 1.1.1.383). Genes: ilvC (DEIGR_101740, A0A100HJ49)
  (2R)-2,3-dihydroxy-3-methylbutanoate + NADP(+) = (2S)-2-acetolactate + NADPH + H(+) [RHEA:22068]
  (2R,3R)-2,3-dihydroxy-3-methylpentanoate + NADP(+) = (S)-2-ethyl-2-hydroxy-3-oxobutanoate + NADPH + H(+) [RHEA:13493]
Step 3 of 4: dihydroxy-acid dehydratase (EC 4.2.1.9). Genes: ilvD (DEIGR_200015, A0A124BS40)
  (2R,3R)-2,3-dihydroxy-3-methylpentanoate = (S)-3-methyl-2-oxopentanoate + H2O [RHEA:27694]
  (2R)-2,3-dihydroxy-3-methylbutanoate = 3-methyl-2-oxobutanoate + H2O [RHEA:24809]
Step 4 of 4: branched-chain-amino-acid transaminase (EC 2.6.1.42). Genes: DEIGR_101117 (A0A124BRF9)
  L-valine + 2-oxoglutarate = 3-methyl-2-oxobutanoate + L-glutamate [RHEA:24813]
  L-isoleucine + 2-oxoglutarate = (S)-3-methyl-2-oxopentanoate + L-glutamate [RHEA:24801]
  L-leucine + 2-oxoglutarate = 4-methyl-2-oxopentanoate + L-glutamate [RHEA:18321]

Pathway: L-valine biosynthesis (amino-acid biosynthesis) in Deinococcus grandis.
